MapMan bin: Secondary metabolism > phenolics > flavonoid biosynthesis > dihydroflavonols
Species: Setaria viridis
Database: MapMan bin assignment (PLAZA 5.0)
Identifier: 9.2.2.5
Parent bin: Secondary metabolism > phenolics > flavonoid biosynthesis
Child terms with annotated genes: Secondary metabolism > phenolics > flavonoid biosynthesis > dihydroflavonols > flavonoid 3'-hydroxylase (2); Secondary metabolism > phenolics > flavonoid biosynthesis > dihydroflavonols > flavanone 3-hydroxylase (1)

Secondary metabolism > phenolics > flavonoid biosynthesis > dihydroflavonols > flavonoid 3'-hydroxylase (2):
LOC117835112, LOC117836868

Secondary metabolism > phenolics > flavonoid biosynthesis > dihydroflavonols > flavanone 3-hydroxylase (1):
LOC117847667
